# Protein homeostasis > ubiquitin-proteasome system > ubiquitin-fold protein conjugation > ubiquitin conjugation (ubiquitylation) > ubiquitin-ligase E3 activities > HECT-type E3 ligase activities > monomeric E3 ubiquitin ligase (HECT)

Organism: Zoysia japonica ssp. nagirizaki
Source: MapMan bin assignment (PLAZA 5.0)

Genes assigned to this bin (4):
Zjn_sc00015.1.g05170.1.sm.mkhc Zjn_sc00191.1.g00020.1.sm.mkhc Zjn_sc00018.1.g02100.1.cf-es.mkhc Zjn_sc00010.1.g05020.1.am.mkhc

Identifier: 19.2.2.1.4.1.1
Parent bin: Protein homeostasis > ubiquitin-proteasome system > ubiquitin-fold protein conjugation > ubiquitin conjugation (ubiquitylation) > ubiquitin-ligase E3 activities > HECT-type E3 ligase activities
